A KEGG organism pathway
Organism: Vibrio tapetis subsp. tapetis (Prokaryotes > Bacteria > other Gammaproteobacteria > Vibrio)
Derived from the reference map by orthology, which does not show that the pathway is active here.

Reactions
* Phosphonoacetaldehyde => Acetaldehyde. Phosphonoacetaldehyde + H2O <=> Acetaldehyde + Orthophosphate (R00747, EC 3.11.1.1). Catalysed by phosphonoacetaldehyde hydrolase: phnX (B0684).
* 2-Aminoethylphosphonate => Phosphonoacetaldehyde. 2-Aminoethylphosphonate + Pyruvate <=> Phosphonoacetaldehyde + L-Alanine (R04152, EC 2.6.1.37). Catalysed by 2-aminoethylphosphonate-pyruvate transaminase: phnW (B0686).

This pathway is Phosphonate and phosphinate metabolism - Vibrio tapetis subsp. tapetis.
KEGG pathway vta00440
Class: Metabolism > Metabolism of other amino acids

Natural products containing carbon-phosphorous bonds, so-called C-P compounds, are derivatives of phosphonate and phosphinate with substitution of alkyl group for hydrogen of phosphorus-hydrogen bonds. C-P compounds have been found in many organisms, but only protists and bacteria, mostly Actinobacteria, have biosynthetic capacity. A common reaction in the biosynthetic pathway is C-P bond forming reaction from phosphoenolpyruvate (PEP) to phosphonopyruvate (PnPy) catalyzed by PEP phosphomutase. 2-Aminoethylphosphonate (AEP) is the most abundant C-P compound in the natural world. AEP derivatives include phosphonoprotein, phosphonoglycan, and phosphonolipid. Other known C-P compounds are bioactive substances used in medicine (antibiotics) and agriculture (herbicide) such as fosfomycin, FR-33289, rhizocticin, and bialaphos.
